# Phytohormone action > ethylene > perception and signal transduction > signal transducer EIN2 kinase (CTR1)

Organism: Eragrostis curvula
Source: MapMan bin assignment (PLAZA 5.0)

Genes assigned to this bin (2):
- EJB05_44104
- EJB05_44145

Identifier: 11.5.2.5
Parent bin: Phytohormone action > ethylene > perception and signal transduction
